Glycine biosynthesis in Halomonas urumqiensis

Class: Amino-acid biosynthesis. Proteins placed by automatic annotation (unreviewed entries).

Sub-pathway: glycine from L-serine
Step 1 of 1: glycine hydroxymethyltransferase (EC 2.1.2.1). Genes: glyA (C1H70_15985, A0A2N7UDW7)
  (6R)-5,10-methylene-5,6,7,8-tetrahydrofolate + glycine + H2O = (6S)-5,6,7,8-tetrahydrofolate + L-serine [RHEA:15481]
